Chorismate biosynthesis in Amycolatopsis arida

Class: Metabolic intermediate biosynthesis. Proteins placed by automatic annotation (unreviewed entries).

Sub-pathway: chorismate from D-erythrose 4-phosphate and phosphoenolpyruvate
Step 1 of 7: 3-deoxy-7-phosphoheptulonate synthase (EC 2.5.1.54). Genes: SAMN05421810_104244 (A0A1I5V5V9), SAMN05421810_104399 (A0A1I5VJ70), SAMN05421810_106233 (A0A1I5XSQ2)
  D-erythrose 4-phosphate + phosphoenolpyruvate + H2O = 7-phospho-2-dehydro-3-deoxy-D-arabino-heptonate + phosphate [RHEA:14717]
Step 2 of 7: 3-dehydroquinate synthase (EC 4.2.3.4). Genes: aroB (SAMN05421810_108210, A0A1I5Z436)
  7-phospho-2-dehydro-3-deoxy-D-arabino-heptonate = 3-dehydroquinate + phosphate [RHEA:21968]
Step 3 of 7: 3-dehydroquinate dehydratase (EC 4.2.1.10). Genes: aroQ (SAMN05421810_108209, A0A1I5Z428)
  3-dehydroquinate = 3-dehydroshikimate + H2O [RHEA:21096]
Step 5 of 7: shikimate kinase (EC 2.7.1.71). Genes: aroK (SAMN05421810_108211, A0A1I5Z442)
  shikimate + ATP = 3-phosphoshikimate + ADP + H(+) [RHEA:13121]
Step 6 of 7: 3-phosphoshikimate 1-carboxyvinyltransferase (EC 2.5.1.19). Genes: aroA (SAMN05421810_11565, A0A1I6AXE5)
  3-phosphoshikimate + phosphoenolpyruvate = 5-O-(1-carboxyvinyl)-3-phosphoshikimate + phosphate [RHEA:21256]
Step 7 of 7: chorismate synthase (EC 4.2.3.5). Genes: aroC (SAMN05421810_108212, A0A1I5Z440)
  5-O-(1-carboxyvinyl)-3-phosphoshikimate = chorismate + phosphate [RHEA:21020]
